Terpenoid backbone biosynthesis - Vibrio nigripulchritudo
KEGG pathway vni00900
Organism: Vibrio nigripulchritudo (Prokaryotes > Bacteria > other Gammaproteobacteria > Vibrio)
Projected from a reference pathway through KEGG orthologs, so not all of it need apply to this organism.
Class: Metabolism > Metabolism of terpenoids and polyketides

Terpenoids, also known as isoprenoids, are a large class of natural products consisting of isoprene (C5) units. There are two biosynthetic pathways, the mevalonate pathway and the non-mevalonate pathway or the MEP/DOXP pathway, for the terpenoid building blocks: isopentenyl diphosphate (IPP) and dimethylallyl diphosphate (DMAPP). The action of prenyltransferases then generates higher-order building blocks: geranyl diphosphate (GPP), farsenyl diphosphate (FPP), and geranylgeranyl diphosphate (GGPP), which are the precursors of monoterpenoids (C10), sesquiterpenoids (C15), and diterpenoids (C20), respectively. Condensation of these building blocks gives rise to the precursors of sterols (C30) and carotenoids (C40). The MEP/DOXP pathway is absent in higher animals and fungi, but in green plants the MEP/DOXP and mevalonate pathways co-exist in separate cellular compartments. The MEP/DOXP pathway, operating in the plastids, is responsible for the formation of essential oil monoterpenes and linalyl acetate, some sesquiterpenes, diterpenes, and carotenoids and phytol. The mevalonate pathway, operating in the cytosol, gives rise to triterpenes, sterols, and most sesquiterpenes.

[C5 isoprenoid biosynthesis, non-mevalonate pathway (module M00096, partly present)]
1. D-Glyceraldehyde 3-phosphate + Pyruvate <=> 1-Deoxy-D-xylulose 5-phosphate. Pyruvate + D-Glyceraldehyde 3-phosphate <=> 1-Deoxy-D-xylulose 5-phosphate + CO2 (R05636, EC 2.2.1.7). Catalysed by 1-deoxy-D-xylulose-5-phosphate synthase: dxs (VIBNI_A0663).
2. 1-Deoxy-D-xylulose 5-phosphate => 2-C-Methyl-D-erythritol 4-phosphate. 2-C-Methyl-D-erythritol 4-phosphate + NADP+ <=> 1-Deoxy-D-xylulose 5-phosphate + NADPH + H+ (R05688, EC 1.1.1.267). Catalysed by 1-deoxy-D-xylulose-5-phosphate reductoisomerase: dxr (VIBNI_A2498).
3. 2-C-Methyl-D-erythritol 4-phosphate => 4-(Cytidine 5'-diphospho)-2-C-methyl-D-erythritol. 2-C-Methyl-D-erythritol 4-phosphate + CTP <=> 4-(Cytidine 5'-diphospho)-2-C-methyl-D-erythritol + Diphosphate (R05633, EC 2.7.7.60). Catalysed by 2-C-methyl-D-erythritol 4-phosphate cytidylyltransferase: ispD (VIBNI_A0131).
4. 4-(Cytidine 5'-diphospho)-2-C-methyl-D-erythritol => 2-Phospho-4-(cytidine 5'-diphospho)-2-C-methyl-D-erythritol. 4-(Cytidine 5'-diphospho)-2-C-methyl-D-erythritol + ATP <=> 2-Phospho-4-(cytidine 5'-diphospho)-2-C-methyl-D-erythritol + ADP (R05634, EC 2.7.1.148). Catalysed by 4-diphosphocytidyl-2-C-methyl-D-erythritol kinase: ispE (VIBNI_A2683).
5. 2-Phospho-4-(cytidine 5'-diphospho)-2-C-methyl-D-erythritol => 2-C-Methyl-D-erythritol 2,4-cyclodiphosphate. 2-Phospho-4-(cytidine 5'-diphospho)-2-C-methyl-D-erythritol <=> 2-C-Methyl-D-erythritol 2,4-cyclodiphosphate + CMP (R05637, EC 4.6.1.12). Catalysed by 2-C-methyl-D-erythritol 2,4-cyclodiphosphate synthase: ispF (VIBNI_A0132).
6. 2-C-Methyl-D-erythritol 2,4-cyclodiphosphate => 1-Hydroxy-2-methyl-2-butenyl 4-diphosphate. 2-C-Methyl-D-erythritol 2,4-cyclodiphosphate + 2 Reduced ferredoxin <=> 1-Hydroxy-2-methyl-2-butenyl 4-diphosphate + H2O + 2 Oxidized ferredoxin (R08689, EC 1.17.7.1). Catalysed by (E)-4-hydroxy-3-methylbut-2-enyl-diphosphate synthase: ispG (VIBNI_A2775). Alternatively: 1-Hydroxy-2-methyl-2-butenyl 4-diphosphate + H2O + Oxidized flavodoxin <=> 2-C-Methyl-D-erythritol 2,4-cyclodiphosphate + Reduced flavodoxin (R10859, EC 1.17.7.3). Catalysed by (E)-4-hydroxy-3-methylbut-2-enyl-diphosphate synthase: ispG.
7. 1-Hydroxy-2-methyl-2-butenyl 4-diphosphate => Isopentenyl diphosphate. 1-Hydroxy-2-methyl-2-butenyl 4-diphosphate + 2 Reduced ferredoxin + 2 H+ <=> Isopentenyl diphosphate + 2 Oxidized ferredoxin + H2O (R05884, EC 1.17.7.4). Catalysed by 4-hydroxy-3-methylbut-2-en-1-yl diphosphate reductase: ispH (VIBNI_A0363).
8. Isopentenyl diphosphate <=> Dimethylallyl diphosphate. Reaction R01123. No gene is listed for this step.

[C10-C20 isoprenoid biosynthesis, bacteria (module M00364, partly present)]
1. Dimethylallyl diphosphate + Isopentenyl diphosphate => Geranyl diphosphate. Dimethylallyl diphosphate + Isopentenyl diphosphate <=> Diphosphate + Geranyl diphosphate (R01658, EC 2.5.1.1). Catalysed by farnesyl diphosphate synthase: ispA (VIBNI_A0664).
2. Geranyl diphosphate + Isopentenyl diphosphate => trans,trans-Farnesyl diphosphate. Geranyl diphosphate + Isopentenyl diphosphate <=> Diphosphate + trans,trans-Farnesyl diphosphate (R02003, EC 2.5.1.10). Catalysed by farnesyl diphosphate synthase: ispA.
3. trans,trans-Farnesyl diphosphate + Isopentenyl diphosphate => Geranylgeranyl diphosphate. Reaction R02061. No gene is listed for this step.

[Further reactions]
* Acetyl-CoA <=> Acetoacetyl-CoA. 2 Acetyl-CoA <=> CoA + Acetoacetyl-CoA (R00238, EC 2.3.1.9). Catalysed by acetyl-CoA C-acetyltransferase: phbA (VIBNI_A1234), phbA (VIBNI_B0465), phbA (VIBNI_B1306).
* (S)-3-Hydroxy-3-methylglutaryl-CoA => (R)-Mevalonate. (R)-Mevalonate + CoA + 2 NADP+ <=> (S)-3-Hydroxy-3-methylglutaryl-CoA + 2 NADPH + 2 H+ (R02082, EC 1.1.1.34). Catalysed by hydroxymethylglutaryl-CoA reductase (NADPH): VIBNI_A3467, VIBNI_B1293.
* trans-Anhydromevalonate 5-phosphate => Isopentenyl phosphate. trans-Anhydromevalonate 5-phosphate <=> Isopentenyl phosphate + CO2 (R12895, EC 4.1.1.126). Catalysed by flavin prenyltransferase: ubiX (VIBNI_A3058).
* 1-Hydroxy-2-methyl-2-butenyl 4-diphosphate => Dimethylallyl diphosphate. Dimethylallyl diphosphate + 2 Oxidized ferredoxin + H2O <=> 1-Hydroxy-2-methyl-2-butenyl 4-diphosphate + 2 Reduced ferredoxin + 2 H+ (R08210, EC 1.17.7.4). Catalysed by 4-hydroxy-3-methylbut-2-en-1-yl diphosphate reductase: ispH.
* trans,trans-Farnesyl diphosphate => di-trans,poly-cis-Undecaprenyl diphosphate. trans,trans-Farnesyl diphosphate + 8 Isopentenyl diphosphate <=> di-trans,poly-cis-Undecaprenyl diphosphate + 8 Diphosphate (R06447, EC 2.5.1.31). Catalysed by undecaprenyl diphosphate synthase: uppS (VIBNI_A2500).
* trans,trans-Farnesyl diphosphate => all-trans-Octaprenyl diphosphate. trans,trans-Farnesyl diphosphate + 5 Isopentenyl diphosphate <=> all-trans-Octaprenyl diphosphate + 5 Diphosphate (R09248, EC 2.5.1.90). Catalysed by octaprenyl-diphosphate synthase: ispB (VIBNI_A2927).

[Compounds on the reference map, across all species]
Pyruvate; Acetyl-CoA; D-Glyceraldehyde 3-phosphate; Isopentenyl diphosphate; Dimethylallyl diphosphate; Acetoacetyl-CoA; Geranyl diphosphate; Geranylgeranyl diphosphate; (S)-3-Hydroxy-3-methylglutaryl-CoA; (R)-Mevalonate; trans,trans-Farnesyl diphosphate; (R)-5-Phosphomevalonate; (2E,6E)-Farnesol; (R)-5-Diphosphomevalonate; all-trans-Hexaprenyl diphosphate; cis-1,4-Polyisoprene; 2-trans,6-trans-Farnesal; all-trans-Nonaprenyl diphosphate; all-trans-Octaprenyl diphosphate; all-trans-Heptaprenyl diphosphate; Protein C-terminal S-farnesyl-L-cysteine; di-trans,poly-cis-Undecaprenyl diphosphate; Protein C-terminal S-farnesyl-L-cysteine methyl ester; Phytyl diphosphate; ditrans,polycis-Polyprenyl diphosphate; Polyprenol; 2-C-Methyl-D-erythritol 4-phosphate; 4-(Cytidine 5'-diphospho)-2-C-methyl-D-erythritol; 2-Phospho-4-(cytidine 5'-diphospho)-2-C-methyl-D-erythritol; 1-Deoxy-D-xylulose 5-phosphate; 2-C-Methyl-D-erythritol 2,4-cyclodiphosphate; 1-Hydroxy-2-methyl-2-butenyl 4-diphosphate; Isoprene; 2-cis,6-trans-Farnesyl diphosphate; all-trans-Decaprenyl diphosphate; trans,octacis-Decaprenyl diphosphate; Farnesylcysteine; 2-cis,6-cis-Farnesyl diphosphate; tritrans,heptacis-Undecaprenyl diphosphate; trans,polycis-Polyprenyl diphosphate; S-Farnesyl protein; trans,trans-Farnesyl phosphate; Isopentenyl phosphate; (R)-Mevalonate 3-phosphate; (R)-Mevalonate 3,5-bisphosphate; trans-Anhydromevalonate 5-phosphate

[Related pathways]
* Glycolysis / Gluconeogenesis; Ubiquinone and other terpenoid-quinone biosynthesis; Cysteine and methionine metabolism
